Vitamin B6 metabolism - Methanospirillum hungatei
KEGG pathway mhu00750
Organism: Methanospirillum hungatei (Prokaryotes > Archaea > Methanobacteriota > Methanospirillum)
Projected from a reference pathway through KEGG orthologs, so not all of it need apply to this organism.
Class: Metabolism > Metabolism of cofactors and vitamins

[Reactions]
* D-Ribose 5-phosphate + D-Glyceraldehyde 3-phosphate + L-Glutamine => Pyridoxal phosphate. D-Ribose 5-phosphate + D-Glyceraldehyde 3-phosphate + L-Glutamine <=> Pyridoxal phosphate + L-Glutamate + 3 H2O + Orthophosphate (R10089, EC 4.3.3.6). Catalysed by pyridoxal 5'-phosphate synthase pdxS subunit: Mhun_2322; pyridoxal 5'-phosphate synthase pdxT subunit: Mhun_2323.
* O-Phospho-4-hydroxy-L-threonine => 4-Hydroxy-L-threonine. O-Phospho-4-hydroxy-L-threonine + H2O <=> 4-Hydroxy-L-threonine + Orthophosphate (R05086, EC 4.2.3.1). Catalysed by threonine synthase: Mhun_1619.

[Modules complete in this genome]
* Pyridoxal phosphate biosynthesis, R5P + glyceraldehyde-3P + glutamine => pyridoxal-P (M00916)
